A KEGG organism pathway
Organism: Hydra vulgaris (swiftwater hydra) (Eukaryotes > Animals > other Eumetazoa > Cnidarians)
Derived from the reference map by orthology, which does not show that the pathway is active here.

[Reaction sequence 1]
1) GDP-mannose => GDP-4-dehydro-6-deoxy-D-mannose. GDP-mannose <=> GDP-4-dehydro-6-deoxy-D-mannose + H2O (R00888, EC 4.2.1.47). Catalysed by GDPmannose 4,6-dehydratase: LOC100215889 (100215889).
2) GDP-4-dehydro-6-deoxy-D-mannose => GDP-L-fucose. GDP-L-fucose + NADP+ <=> GDP-4-dehydro-6-deoxy-D-mannose + NADPH + H+ (R05692, EC 1.1.1.271). Catalysed by GDP-L-fucose synthase: LOC100197574 (100197574).

[Further reactions]
* UDP-glucose => UDP-glucuronate. UDP-glucose + H2O + 2 NAD+ <=> UDP-glucuronate + 2 NADH + 2 H+ (R00286, EC 1.1.1.22). Catalysed by UDPglucose 6-dehydrogenase: LOC100208824 (100208824).
* N-Acetylneuraminate 9-phosphate => N-Acetylneuraminate. N-Acetylneuraminate 9-phosphate + H2O <=> N-Acetylneuraminate + Orthophosphate (R01805, EC 3.1.3.29). Catalysed by N-acylneuraminate-9-phosphatase: LOC100205578 (100205578).
* D-Mannose 1-phosphate <=> GDP-mannose. GTP + D-Mannose 1-phosphate <=> Diphosphate + GDP-mannose (R00885, EC 2.7.7.13). Catalysed by mannose-1-phosphate guanylyltransferase: LOC100206733 (100206733), LOC100213649 (100213649).
* Ferricytochrome b5 => Ferrocytochrome b5. NADH + 2 Ferricytochrome b5 <=> NAD+ + 2 Ferrocytochrome b5 + H+ (R00100, EC 1.6.2.2). Catalysed by cytochrome-b5 reductase: LOC100201699 (100201699), LOC100214886 (100214886).
* D-Glucose 1-phosphate <=> UDP-glucose. UTP + D-Glucose 1-phosphate <=> Diphosphate + UDP-glucose (R00289, EC 2.7.7.9). Catalysed by UTP--glucose-1-phosphate uridylyltransferase: LOC100198937 (100198937).
* N-Acetyl-alpha-D-glucosamine 1-phosphate => UDP-N-acetyl-alpha-D-glucosamine. UTP + N-Acetyl-alpha-D-glucosamine 1-phosphate <=> Diphosphate + UDP-N-acetyl-alpha-D-glucosamine (R00416, EC 2.7.7.23). Catalysed by UDP-N-acetylglucosamine/UDP-N-acetylgalactosamine diphosphorylase: LOC100212797 (100212797).

This pathway is O-Antigen nucleotide sugar biosynthesis - Hydra vulgaris (swiftwater hydra).
KEGG pathway hmg00541
Class: Metabolism > Glycan biosynthesis and metabolism

[Modules complete in this genome]
* GDP-L-Fuc biosynthesis, GDP-Man => GDP-L-Fuc (M01016)
